EMBL GEMs Stenotrophomonas ginsengisoli DSM 24757: NAD Metabolism
Organism: Stenotrophomonas ginsengisoli DSM 24757
4 reactions and 3 genes.
The model file names no subsystems; reactions are grouped by the subsystem or pathway that their identifiers have in BiGG, VMH, KEGG or MetaCyc, so a group may be only a fragment of its pathway.

reaction | equation | compartment | EC | gene rule | PMID
NADS2: Nicotinate-mononucleotide adenylyltransferase | ATP + Deamino-NAD+ + L-Glutamine + H2O → AMP + L-Glutamate + H+ + NAD+ + Diphosphate | cytosol | 6.3.5.1 | WP_057636358.1 | -
NMNHYD: Nicotinamide ribonucleotide phosphohydrolase | H2O + NMN → Phosphate + N Ribosylnicotinamide C11H15N2O5 | cytosol | 3.1.3.5 | WP_057638593.1 or WP_057639137.1 | -
NP1: Nucleotide phosphatase | H+ + Nicotinate + Alpha-D-Ribose 1-phosphate → Phosphate + Nicotinate D-ribonucleoside | cytosol | 2.4.2.1 | - | -
NICRNS: Nicotinate D-ribonucleotide synthase (ATP) | ATP + Nicotinate D-ribonucleoside → ADP + H+ + Nicotinate D-ribonucleotide | cytosol | 2.7.1.173 | WP_057638593.1 or WP_057639137.1 | -

Genes: WP_057636358.1, WP_057638593.1, WP_057639137.1